Pathway: O-Antigen nucleotide sugar biosynthesis - Nocardioides dongxiaopingii
KEGG pathway noo00541
Organism: Nocardioides dongxiaopingii (Prokaryotes > Bacteria > Actinomycetota > Nocardioides)
Genes are placed on KEGG's reference pathway by orthology. The organism may not use every step.
Class: Metabolism > Glycan biosynthesis and metabolism

dTDP-L-Rha biosynthesis, Glc-1P => dTDP-L-Rha (module M00793, complete in this genome):
Step 1: D-Glucose 1-phosphate => dTDP-glucose. dTTP + D-Glucose 1-phosphate <=> Diphosphate + dTDP-glucose (R02328, EC 2.7.7.24). Catalysed by glucose-1-phosphate thymidylyltransferase: rfbA (FE634_18045).
Step 2: dTDP-glucose => dTDP-4-oxo-6-deoxy-D-glucose. dTDP-glucose <=> dTDP-4-oxo-6-deoxy-D-glucose + H2O (R06513, EC 4.2.1.46). Catalysed by dTDP-glucose 4,6-dehydratase: rfbB (FE634_18090).
Step 3: dTDP-4-oxo-6-deoxy-D-glucose <=> dTDP-4-dehydro-beta-L-rhamnose (R06514, EC 5.1.3.13). Catalysed by dTDP-4-dehydrorhamnose 3,5-epimerase/reductase: FE634_18095.
Step 4: dTDP-4-dehydro-beta-L-rhamnose => dTDP-L-rhamnose. dTDP-L-rhamnose + NADP+ <=> dTDP-4-dehydro-beta-L-rhamnose + NADPH + H+ (R02777, EC 1.1.1.133). Catalysed by dTDP-4-dehydrorhamnose 3,5-epimerase/reductase: FE634_18095.

UDP-L-FucNAc biosynthesis, UDP-GlcNAc => UDP-L-FucNAc (module M00923, complete in this genome):
Step 1: UDP-N-acetyl-alpha-D-glucosamine => UDP-2-acetamido-2,6-dideoxy-beta-L-arabino-hexos-4-ulose. UDP-N-acetyl-alpha-D-glucosamine <=> UDP-2-acetamido-2,6-dideoxy-beta-L-arabino-hexos-4-ulose + H2O (R09697, EC 4.2.1.115). Catalysed by UDP-N-acetylglucosamine 4,6-dehydratase: FE634_12350.
Step 2: UDP-2-acetamido-2,6-dideoxy-beta-L-arabino-hexos-4-ulose <=> UDP-2-acetamido-2,6-dideoxy-beta-L-lyxo-4-hexulose (R12553, EC 1.1.1.367). Catalysed by UDP-2-acetamido-2,6-beta-L-arabino-hexul-4-ose reductase: FE634_12355.
Step 3: UDP-2-acetamido-2,6-dideoxy-beta-L-lyxo-4-hexulose => UDP-2-acetamido-2,6-dideoxy-beta-L-talose. UDP-2-acetamido-2,6-dideoxy-beta-L-lyxo-4-hexulose + NADPH + H+ <=> UDP-2-acetamido-2,6-dideoxy-beta-L-talose + NADP+ (R12552, EC 1.1.1.367). Catalysed by UDP-2-acetamido-2,6-beta-L-arabino-hexul-4-ose reductase: FE634_12355.
Step 4: UDP-2-acetamido-2,6-dideoxy-beta-L-talose <=> UDP-N-acetyl-beta-L-fucosamine (R10676, EC 5.1.3.28). Catalysed by UDP-N-acetyl-L-fucosamine synthase: FE634_12360.

UDP-ManNAcA biosynthesis, UDP-GlcNAc => UDP-ManNAcA (module M01014, complete in this genome):
Step 1: UDP-N-acetyl-alpha-D-glucosamine <=> UDP-N-acetyl-D-mannosamine (R00420, EC 5.1.3.14). Catalysed by UDP-N-acetylglucosamine 2-epimerase (non-hydrolysing): FE634_10890.
Step 2: UDP-N-acetyl-D-mannosamine => UDP-N-acetyl-D-mannosaminouronate. UDP-N-acetyl-D-mannosamine + 2 NAD+ + H2O <=> UDP-N-acetyl-D-mannosaminouronate + 2 NADH + 2 H+ (R03317, EC 1.1.1.336). Catalysed by UDP-N-acetyl-D-mannosaminuronic acid dehydrogenase: wecC (FE634_10885).

UDP-GalNAcA biosynthesis, UDP-GlcNAc => UDP-GalNAcA (module M01036, partly present):
Step 1: UDP-N-acetyl-alpha-D-glucosamine => UDP-N-acetyl-2-amino-2-deoxy-D-glucuronate. UDP-N-acetyl-alpha-D-glucosamine + 2 NAD+ + H2O <=> UDP-N-acetyl-2-amino-2-deoxy-D-glucuronate + 2 NADH + 2 H+ (R00421, EC 1.1.1.136). Catalysed by UDP-N-acetyl-D-glucosamine/UDP-N-acetyl-D-galactosamine dehydrogenase: tviB (FE634_12395).
Step 2: UDP-N-acetyl-2-amino-2-deoxy-D-glucuronate <=> UDP-N-acetyl-D-galactosaminuronic acid. Reaction R08706. No gene is listed for this step.
Step 3: From the substrate of step 1: UDP-N-acetyl-alpha-D-glucosamine => UDP-N-acetyl-D-galactosamine. Reaction R00418. No gene is listed for this step.
Step 4: UDP-N-acetyl-D-galactosamine => UDP-N-acetyl-D-galactosaminuronic acid. UDP-N-acetyl-D-galactosamine + 2 NAD+ + H2O <=> UDP-N-acetyl-D-galactosaminuronic acid + 2 NADH + 2 H+ (R06894, EC 1.1.1.-). Catalysed by UDP-N-acetyl-D-glucosamine/UDP-N-acetyl-D-galactosamine dehydrogenase: tviB.

Further reactions:
* UDP-glucose => UDP-glucuronate. UDP-glucose + H2O + 2 NAD+ <=> UDP-glucuronate + 2 NADH + 2 H+ (R00286, EC 1.1.1.22). Catalysed by UDPglucose 6-dehydrogenase: FE634_20520.
* UDP-2-acetamido-3-amino-2,3-dideoxy-alpha-D-glucuronate => UDP-2,3-diacetamido-2,3-dideoxy-alpha-D-glucuronate. Acetyl-CoA + UDP-2-acetamido-3-amino-2,3-dideoxy-alpha-D-glucuronate <=> CoA + UDP-2,3-diacetamido-2,3-dideoxy-alpha-D-glucuronate (R10100, EC 2.3.1.201). Catalysed by UDP-2-acetamido-3-amino-2,3-dideoxy-glucuronate N-acetyltransferase: FE634_10985.
* GDP-mannose => GDP-4-dehydro-6-deoxy-D-mannose. GDP-mannose <=> GDP-4-dehydro-6-deoxy-D-mannose + H2O (R00888, EC 4.2.1.47). Catalysed by GDPmannose 4,6-dehydratase: gmd (FE634_18055), FE634_18060.
* D-Mannose 1-phosphate <=> GDP-mannose. GTP + D-Mannose 1-phosphate <=> Diphosphate + GDP-mannose (R00885, EC 2.7.7.13). Catalysed by mannose-1-phosphate guanylyltransferase: FE634_07280.
* D-Glucose 1-phosphate <=> UDP-glucose. UTP + D-Glucose 1-phosphate <=> Diphosphate + UDP-glucose (R00289, EC 2.7.7.9). Catalysed by UTP--glucose-1-phosphate uridylyltransferase: FE634_16505.
* N-Acetyl-alpha-D-glucosamine 1-phosphate => UDP-N-acetyl-alpha-D-glucosamine. UTP + N-Acetyl-alpha-D-glucosamine 1-phosphate <=> Diphosphate + UDP-N-acetyl-alpha-D-glucosamine (R00416, EC 2.7.7.23). Catalysed by bifunctional UDP-N-acetylglucosamine pyrophosphorylase / glucosamine-1-phosphate N-acetyltransferase: glmU (FE634_15430).

Modules complete in this genome:
* dTDP-L-Rha biosynthesis, Glc-1P => dTDP-L-Rha (M00793)
* UDP-L-FucNAc biosynthesis, UDP-GlcNAc => UDP-L-FucNAc (M00923)
* UDP-ManNAcA biosynthesis, UDP-GlcNAc => UDP-ManNAcA (M01014)
